Molybdopterin biosynthesis in Paraburkholderia bryophila

Class: Cofactor biosynthesis. Proteins placed by automatic annotation (unreviewed entries).

Member: molybdopterin synthase (EC 2.8.1.12). Genes: GGD40_000788 (A0A7Y9WI64)
  2 [molybdopterin-synthase sulfur-carrier protein]-C-terminal-Gly-aminoethanethioate + cyclic pyranopterin phosphate + H2O = molybdopterin + 2 [molybdopterin-synthase sulfur-carrier protein]-C-terminal Gly-Gly + 2 H(+) [RHEA:26333]
Member: molybdopterin adenylyltransferase (EC 2.7.7.75). Genes: GGD40_003565 (A0A7Y9WNF7)
  molybdopterin + ATP + H(+) = adenylyl-molybdopterin + diphosphate [RHEA:31331]
Member: molybdopterin molybdotransferase (EC 2.10.1.1). Genes: GGD40_000790 (A0A7Y9WI74), GGD40_003605 (A0A7Z0B739)
  adenylyl-molybdopterin + molybdate = Mo-molybdopterin + AMP + H(+) [RHEA:35047]
Member: GTP 3',8-cyclase (EC 4.1.99.22). Genes: moaA (GGD40_001200, A0A7Y9WK56), moaA (GGD40_003607, A0A7Y9WQN8)
  GTP + AH2 + S-adenosyl-L-methionine = (8S)-3',8-cyclo-7,8-dihydroguanosine 5'-triphosphate + 5'-deoxyadenosine + L-methionine + A + H(+) [RHEA:49576]
Member: cyclic pyranopterin monophosphate synthase (EC 4.6.1.17). Genes: moaC (GGD40_003199, A0A7Z0B8D3)
  (8S)-3',8-cyclo-7,8-dihydroguanosine 5'-triphosphate = cyclic pyranopterin phosphate + diphosphate [RHEA:49580]
